Organism: Sus scrofa

Receptors in cell-cell communication lists:
ATP5F1B: listed by ConnectomeDB2025; inferred from the human pair; PMID 30552345

Ligand: TOR2A